Organism: Prolemur simus. Proteins placed by automatic annotation (unreviewed entries).

Sub-pathway: GDP-L-fucose from GDP-alpha-D-mannose
Step 1 of 2: GDP-mannose 4,6-dehydratase (EC 4.2.1.47). Genes: GMDS (A0A8C9AL69)
  GDP-alpha-D-mannose = GDP-4-dehydro-alpha-D-rhamnose + H2O [RHEA:23820]
Step 2 of 2: GDP-L-fucose synthase (EC 1.1.1.271). Genes: GFUS (A0A8C9AJR4)
  GDP-beta-L-fucose + NADP(+) = GDP-4-dehydro-alpha-D-rhamnose + NADPH + H(+) [RHEA:18885]

Pathway: GDP-L-fucose biosynthesis via de novo pathway (nucleotide-sugar biosynthesis) in Prolemur simus.
